coenzyme A biosynthesis II (eukaryotic)

Organism: Zea mays Oh7B
Source: MaizeGDB_E2P2_Oh7B E2P2 pathway table (computationally predicted pathway/genome database)

Steps:
1. (R)-4'-phosphopantothenate + L-cysteine + ATP => H+ + (R)-4'-phosphopantothenoyl-L-cysteine + diphosphate + AMP (EC 6.3.2.51; RXN66-555)
   no enzyme is linked to this step in the database
2. H+ + (R)-4'-phosphopantothenoyl-L-cysteine => 4'-phosphopantetheine + CO2 (EC 4.1.1.36; P-PANTOCYSDECARB-RXN)
   enzyme: phosphopantothenoylcysteine decarboxylase, encoded by Zm00038ab005500, Zm00038ab123150, Zm00038ab389810
3. H+ + 4'-phosphopantetheine + ATP => 3'-dephospho-CoA + diphosphate (EC 2.7.7.3; PANTEPADENYLYLTRAN-RXN)
   enzyme: pantetheine-phosphate adenylyltransferase, encoded by Zm00038ab235850, Zm00038ab308150
4. 3'-dephospho-CoA + ATP => coenzyme A + ADP + H+ (EC 2.7.1.24; DEPHOSPHOCOAKIN-RXN)
   enzyme: dephospho-CoA kinase, encoded by Zm00038ab042260, Zm00038ab349270

Genes (7): Zm00038ab005500, Zm00038ab123150, Zm00038ab389810, Zm00038ab235850, Zm00038ab308150, Zm00038ab042260, Zm00038ab349270

Identifier: PWY-7851
Synonyms: CoA biosynthesis
Pathway class: Coenzyme A Biosynthesis
Linked pathways: (R)-4'-phosphopantothenate -> phosphopantothenate biosynthesis I
Evidence in the reference record: computational

Summary (from the reference record of this pathway):
General Background Coenzyme A (CoA) is a cofactor of ubiquitous occurrence in plants, bacteria, and animals needed in a large number of enzymatic reactions central to intermediary metabolism, including the oxidation of fatty acids, carbohydrates, and amino acids. Coenzyme A is the common acyl carrier in prokaryotic and eukaryotic cells required for a multitude of reactions for both biosynthetic and degradative pathways amongst others forming derivatives that are key intermediates in energy metabolism [PMID 16415216]. The biosynthesis of CoA is of equal importance with regard to its recognition as a target for antibacterial drug discovery and to the association of human neurodegenerative disorder with mutations in EC 2.7.1.33, pantothenate kinase [PMID 15893380]. About This Pathway The CoA biosynthesis precursor 3-methyl-2-oxobutanoate is an intermediate in the synthesis of L-valine (see L-valine biosynthesis). This compound is converted in two steps to (R)-pantoate, as shown in phosphopantothenate biosynthesis I. The latter is converted into (R)-4'-phosphopantothenate is two steps, involving a β-alanine ligase and a kinase. In most organsims the ligase acts before the kinase (EC 6.3.2.1, pantoate—β-alanine ligase (AMP-forming) followed by EC 2.7.1.33, pantothenate kinase, as described in phosphopantothenate biosynthesis I and phosphopantothenate biosynthesis II. However, in archaea the order is reversed, and EC 2.7.1.169, pantoate kinase acts before EC 6.3.2.36, 4-phosphopantoate—β-alanine ligase, as described in phosphopantothenate biosynthesis III (archaebacteria). The kinases are feedback inhibited by CoA itself, accounting for the primary regulatory mechanism of CoA biosynthesis. The addition of L-cysteine to (R)-4'-phosphopantothenate, resulting in the formation of (R)-4'-phosphopantothenoyl-L-cysteine (PPC), is followed by decarboxylation of PPC to 4'-phosphopantetheine. The ultimate reaction is catalyzed by EC 2.7.1.24, dephospho-CoA kinase, which converts 4'-phosphopantetheine to CoA. All enzymes of this pathway are essential for growth. The reactions in the biosynthetic route towards CoA are identical in most organisms, although there are differences in the functionality of the involved enzymes. In plants every step is catalyzed by single monofunctional enzymes, whereas in bacteria and mammals bifunctional enzymes are often employed [PMID 16415216]. About this pathway in yeast The conversion of (R)-4'-phosphopantothenoyl-L-cysteine to 4'-phosphopantetheine is catalyzed by EC 4.1.1.36, phosphopantothenoylcysteine decarboxylase. In Saccharomyces cerevisiae this is a unique heterotrimeric enzyme encoded by three genes, CAB3, SIS2 and VHS3 which although similar in structure are irreplaceable and fulfill distinctive essential functions in the protein complex. Two of the three genes, SIS2 and VHS3, are moonlighting proteins which are not only involved as PPCDC subunits in CoA biosynthesis but also known to be inhibitors/negative regulators of the serine/threonine protein phosphatase Ppz1 [PMID 9636153, 11856338, 15192104]. Hence, this enzyme complex stands as an example of cross-talks between metabolic and signaling pathways indicating the possibility of exerting regulatory influence from one pathway to another [PMID 19915531].
